# Protein biosynthesis > ribosome biogenesis > rRNA biosynthesis > rRNA transcription

Organism: Actinidia chinensis
Source: MapMan bin assignment (PLAZA 5.0)

Protein biosynthesis > ribosome biogenesis > rRNA biosynthesis > rRNA transcription > rDNA chromatin transcription factor (NCL) (1):
Actinidia04307

Protein biosynthesis > ribosome biogenesis > rRNA biosynthesis > rRNA transcription > rDNA transcriptional regulator (NOF1) (1):
- Actinidia06357

Protein biosynthesis > ribosome biogenesis > rRNA biosynthesis > rRNA transcription > rDNA transcriptional regulator (MAS2) (2):
- Actinidia21120
- Actinidia24902

Identifier: 17.1.1.1
Parent bin: Protein biosynthesis > ribosome biogenesis > rRNA biosynthesis
Child terms with annotated genes: Protein biosynthesis > ribosome biogenesis > rRNA biosynthesis > rRNA transcription > rDNA chromatin transcription factor (NCL) (1); Protein biosynthesis > ribosome biogenesis > rRNA biosynthesis > rRNA transcription > rDNA transcriptional regulator (NOF1) (1); Protein biosynthesis > ribosome biogenesis > rRNA biosynthesis > rRNA transcription > rDNA transcriptional regulator (MAS2) (2)
